L-alanine degradation via transaminase pathway in Glossina palpalis gambiensis

Class: Amino-acid degradation. Proteins placed by automatic annotation (unreviewed entries).

Sub-pathway: pyruvate from L-alanine
Step 1 of 1: alanine transaminase (EC 2.6.1.2). Genes: GPPI002786 (A0A1B0ANB0), GPPI029189 (A0A1B0BGE7)
  L-alanine + 2-oxoglutarate = pyruvate + L-glutamate [RHEA:19453]
